AGORA2 Streptococcus infantarius subsp infantarius CJ18: Inositol phosphate metabolism
Organism: Streptococcus infantarius subsp infantarius CJ18
6 reactions and 5 genes.

- ATP + myo-inositol 1,3,4,6-tetrakisphosphate(8-) -> ADP + proton + myo-inositol 1,3,4,5,6-pentakisphosphate(10-) in the cytosol. ATP:1D-Myo-Inositol-1, 3, 4, 6-Tetrakisphosphate 5-Phosphotransferase (EC 2.7.1.140), encoded by SINF_RS01035 or I6H76_RS04690 [WP_006531661.1].
- Water + myo-inositol hexakisphosphate(12-) <-> myo-inositol 1,3,4,5,6-pentakisphosphate(10-) + hydrogenphosphate in the cytosol. myo-Inositol-hexakisphosphate 6-phosphohydrolase, encoded by SINF_RS06700.
- Water + 1D-myo-inositol 1-phosphate(2-) -> myo-inositol + hydrogenphosphate in the cytosol. Myo-Inositol 1-Phosphatase (EC 3.1.3.25), encoded by SINF_RS05320.
- Water + 1D-myo-inositol 3-phosphate(2-) -> myo-inositol + hydrogenphosphate in the cytosol. Myo-Inositol 3-Phosphatase (EC 3.1.3.25), encoded by SINF_RS05320.
- Water + 1D-myo-inositol 4-phosphate(2-) -> myo-inositol + hydrogenphosphate in the cytosol. Myo-Inositol 4-Phosphatase (EC 3.1.3.25), encoded by SINF_RS05320.
- ATP + 1-phosphatidyl-1D-myo-inositol 4-phosphate(3-) <-> ADP + proton + phosphatidylinositol 4,5-bisphosphate in the cytosol. ATP:1-phosphatidyl-1D-myo-inositol-4-phosphate 5-phosphotransferase, encoded by WP_014334973.1.

Genes: SINF_RS01035, I6H76_RS04690, SINF_RS05320, SINF_RS06700, WP_014334973.1